One subsystem of EMBL GEMs Gayadomonas joobiniege G7, a genome-scale metabolic model of Gayadomonas joobiniege G7: 3 reactions and 3 genes.
The model file names no subsystems; reactions are grouped by the subsystem or pathway that their identifiers have in BiGG, VMH, KEGG or MetaCyc, so a group may be only a fragment of its pathway.

1. Acetoin dehydrogenase, EC 1.1.1.303
   NAD+ + R Acetoin => H+ + NADH + Diacetyl  (cytosol)
   Genes: WP_017446707.1

2. Acetoin dehydrogenase
   NADP+ + R Acetoin => H+ + NADPH + Diacetyl  (cytosol)
   Genes: WP_017446707.1

3. HCO3 equilibration reaction, EC 4.2.1.1
   CO2 + H2O <=> H+ + Bicarbonate  (cytosol)
   Genes: WP_017444743.1 or WP_026052706.1 (can also be spontaneous)

Subsystem: Butanoate metabolism